A KEGG organism pathway
Organism: Camelina sativa (false flax) (Eukaryotes > Plants > Eudicots > Mustard family)
The steps and any description are KEGG's general ones. This genome's genes are matched to them by orthology.

Genes
* 104710172: DNA replication licensing factor MCM5-like isoform X1 [K02209; EC 5.6.2.3]
* 104747252: DNA replication licensing factor MCM5 isoform X2 [K02209; EC 5.6.2.3]
* 104766608: DNA replication licensing factor MCM5-like isoform X1 [K02209; EC 5.6.2.3]
* 104773267: DNA replication licensing factor MCM5 [K02209; EC 5.6.2.3]
* 104707896: DNA replication licensing factor MCM7 [K02210; EC 5.6.2.3]
* 104713651: DNA replication licensing factor MCM7-like [K02210; EC 5.6.2.3]
* 104792288: DNA replication licensing factor MCM4 [K02212; EC 5.6.2.3]
* 104727767: DNA polymerase epsilon catalytic subunit A [K02324; EC 2.7.7.7]
* 104733317: DNA polymerase epsilon catalytic subunit A-like [K02324; EC 2.7.7.7]
* 104755005: LOW QUALITY PROTEIN: DNA polymerase epsilon catalytic subunit A-like [K02324; EC 2.7.7.7]
* 104773941: DNA polymerase epsilon catalytic subunit A [K02324; EC 2.7.7.7]
* 104778622: DNA polymerase epsilon catalytic subunit A-like [K02324; EC 2.7.7.7]
* 104704311: DNA polymerase epsilon subunit B-like [K02325; EC 2.7.7.7]
* 104706503: DNA polymerase epsilon subunit B [K02325; EC 2.7.7.7]
* 104736223: DNA polymerase epsilon subunit B [K02325; EC 2.7.7.7]
* 104767000: DNA polymerase epsilon subunit B-like isoform X1 [K02325; EC 2.7.7.7]
* 104770531: DNA polymerase epsilon subunit B-like isoform X1 [K02325; EC 2.7.7.7]
* 104703556: DNA polymerase epsilon subunit 3-like isoform X1 [K02326; EC 2.7.7.7]
* 104752634: uncharacterized protein DDB_G0290685 isoform X1 [K02326; EC 2.7.7.7]
* 104786982: putative DNA helicase INO80 [K02326; EC 2.7.7.7]
* 104727025: DNA polymerase delta subunit 1 [K02327; EC 2.7.7.7]
* 104741965: DNA polymerase delta subunit 1 [K02327; EC 2.7.7.7]
* 104762542: DNA polymerase delta subunit 1 [K02327; EC 2.7.7.7]
* 104763660: DNA polymerase delta subunit 1 [K02327; EC 2.7.7.7]
* 104782708: DNA polymerase delta subunit 2 [K02328]
* 104785163: DNA polymerase delta subunit 2 [K02328]
* 104793129: DNA polymerase delta subunit 2 [K02328]
* 104742609: DNA polymerase I [K02335; EC 2.7.7.7]
* 104746465: DNA polymerase I [K02335; EC 2.7.7.7]
* 104758386: DNA polymerase I [K02335; EC 2.7.7.7]
* 104785519: DNA polymerase I [K02335; EC 2.7.7.7]
* 109124566: DNA polymerase I [K02335; EC 2.7.7.7]
* 104742190: DNA replication licensing factor MCM2-like [K02540; EC 5.6.2.3]
* 104757971: DNA replication licensing factor MCM2-like [K02540; EC 5.6.2.3]
* 104777590: DNA replication licensing factor MCM2 [K02540; EC 5.6.2.3]
* 104724754: DNA replication licensing factor MCM3-like [K02541; EC 5.6.2.3]
* 104760270: DNA replication licensing factor MCM3 isoform X2 [K02541; EC 5.6.2.3]
* 104760501: DNA replication licensing factor MCM6-like [K02542; EC 5.6.2.3]
* 104719854: DNA primase small subunit-like [K02684; EC 2.7.7.102]
* 104730605: DNA primase small subunit-like [K02684; EC 2.7.7.102]
* 104746230: single-strand DNA-binding protein [K03111]
* 104765718: single-strand DNA-binding protein [K03111]
* 104783563: single-strand DNA-binding protein [K03111]
* 104703199: uncharacterized protein LOC104703199 isoform X1 [K03504]
* 104714133: uncharacterized protein LOC104714133 isoform X1 [K03504]
* POLD3 (104752293): chromatin modification-related protein EAF7-like isoform X2 [K03504]
* 104739581: DNA polymerase delta subunit 4 [K03505]
* 104755187: DNA polymerase delta subunit 4 [K03505]
* 104768141: DNA polymerase delta subunit 4 [K03505]
* 104739381: uncharacterized protein LOC104739381 [K03506; EC 2.7.7.7]
* 104706974: flap endonuclease 1-like isoform X2 [K04799; EC 3.1.-.-]
* 104736684: flap endonuclease 1 isoform X1 [K04799; EC 3.1.-.-]
* 104771140: flap endonuclease 1-like isoform X2 [K04799; EC 3.1.-.-]
* 104700546: proliferating cell nuclear antigen 2 [K04802]
* 104704389: proliferating cell nuclear antigen 2-like [K04802]
* 104749924: proliferating cell nuclear antigen 2-like [K04802]
* 104754904: proliferating cellular nuclear antigen 1 [K04802]
* 104765400: proliferating cellular nuclear antigen 1 [K04802]
* 104786729: proliferating cell nuclear antigen 2 [K04802]
* 104789216: proliferating cell nuclear antigen 2-like [K04802]
* 109124439: proliferating cellular nuclear antigen 1 [K04802]
* 104708297: replication protein A 70 kDa DNA-binding subunit B [K07466]
* 104718402: replication protein A 70 kDa DNA-binding subunit E-like [K07466]
* 104723135: replication protein A 70 kDa DNA-binding subunit E-like [K07466]
* 104726688: replication protein A 70 kDa DNA-binding subunit D [K07466]
* 104731653: replication protein A 70 kDa DNA-binding subunit E-like isoform X1 [K07466]
* 104734822: replication protein A 70 kDa DNA-binding subunit B-like [K07466]
* 104738415: replication protein A 70 kDa DNA-binding subunit D-like [K07466]
* 104747224: replication protein A 70 kDa DNA-binding subunit A-like [K07466]
* 104760373: replication protein A 70 kDa DNA-binding subunit C-like [K07466]
* 104762210: replication protein A 70 kDa DNA-binding subunit D-like [K07466]
* 104766582: replication protein A 70 kDa DNA-binding subunit A [K07466]
* 104771762: replication protein A 70 kDa DNA-binding subunit C-like isoform X1 [K07466]
* 104774275: replication protein A 70 kDa DNA-binding subunit A-like [K07466]
* 109124862: replication protein A 70 kDa DNA-binding subunit A isoform X3 [K07466]
* 104702969: replication factor A2 [K10739]
* 104713896: replication factor A2 [K10739]
* 104744379: replication factor A2 [K10739]
* 104752087: replication factor A2 [K10739]
* 104763916: replication factor A2 [K10739]
* 104780566: replication factor A2 [K10739]
* 104711813: replication factor A3 [K10740]
* 104723203: replication factor A3 [K10740]
* 104781113: replication factor A3 [K10740]
* 104791520: replication factor A3 [K10740]
* 104739477: DNA replication ATP-dependent helicase/nuclease DNA2-like isoform X1 [K10742; EC 5.6.2.3, 3.1.-.-]
* 104739397: DNA ligase 1-like [K10747; EC 6.5.1.1, 6.5.1.6, 6.5.1.7]
* 104754994: DNA ligase 1 [K10747; EC 6.5.1.1, 6.5.1.6, 6.5.1.7]
* 104706490: replication factor C subunit 1 [K10754]
* 104736212: replication factor C subunit 1 [K10754]
* 104770522: replication factor C subunit 1 [K10754]
* 104703935: replication factor C subunit 2 [K10755]
* 104714668: replication factor C subunit 2 [K10755]
* 104743444: replication factor C subunit 4-like [K10755]
* 104752983: replication factor C subunit 2 [K10755]
* 104756506: replication factor C subunit 4 [K10755]
* 104776287: replication factor C subunit 4 [K10755]
* 104702530: replication factor C subunit 5 [K10756]
* 104707025: replication factor C subunit 3 [K10756]
* 104713414: replication factor C subunit 5-like [K10756]
* 104736737: replication factor C subunit 3 [K10756]
* 104751642: replication factor C subunit 5-like [K10756]
* 104771187: replication factor C subunit 3 [K10756]

This pathway is DNA replication - Camelina sativa (false flax).
KEGG pathway csat03030
Class: Genetic Information Processing > Replication and repair

A complex network of interacting proteins and enzymes is required for DNA replication. Generally, DNA replication follows a multistep enzymatic pathway. At the DNA replication fork, a DNA helicase (DnaB or MCM complex) precedes the DNA synthetic machinery and unwinds the duplex parental DNA in cooperation with the SSB or RPA. On the leading strand, replication occurs continuously in a 5 to 3 direction, whereas on the lagging strand, DNA replication occurs discontinuously by synthesis and joining of short Okazaki fragments. In prokaryotes, the leading strand replication apparatus consists of a DNA polymerase (pol III core), a sliding clamp (beta), and a clamp loader (gamma delta complex). The DNA primase (DnaG) is needed to form RNA primers. Normally, during replication of the lagging-strand DNA template, an RNA primer is removed either by an RNase H or by the 5 to 3 exonuclease activity of DNA pol I, and the DNA ligase joins the Okazaki fragments. In eukaryotes, three DNA polymerases (alpha, delta, and epsilon) have been identified. DNA primase forms a permanent complex with DNA polymerase alpha. PCNA and RFC function as a clamp and a clamp loader. FEN 1 and RNase H1 remove the RNA from the Okazaki fragments and DNA ligase I joins the DNA.
